3-deoxy-D-manno-octulosonate biosynthesis in Litorivicinus lipolyticus

Class: Carbohydrate biosynthesis. Proteins placed by automatic annotation (unreviewed entries).

Sub-pathway: 3-deoxy-D-manno-octulosonate from D-ribulose 5-phosphate
Step 2 of 3: 3-deoxy-8-phosphooctulonate synthase (EC 2.5.1.55). Genes: kdsA (GH975_05040, A0A5Q2QDA3)
  D-arabinose 5-phosphate + phosphoenolpyruvate + H2O = 3-deoxy-alpha-D-manno-2-octulosonate-8-phosphate + phosphate [RHEA:14053]
